One subsystem of Gut microbiome atlas model msp_0739c, a genome-scale metabolic model of Prevotella timonensis (metagenomic species pangenome msp_0739c): 18 reactions.
The model file names no subsystems; reactions are grouped by the subsystem or pathway that their identifiers have in BiGG, VMH, KEGG or MetaCyc, so a group may be only a fragment of its pathway.

- Acetyl-CoA + L-Serine → CoA + O-Acetyl-L-serine in the cytosol. serine O-acetyltransferase (EC 2.3.1.30), no gene assigned.
- L-Serine ⇌ H2O + Dehydroalanine in the cytosol. L-Serine hydro-lyase (deaminating) (EC 4.3.1.17), no gene assigned.
- H2O + L-Cysteine → NH3 + Pyruvate + H2S in the cytosol. L-Cysteine L-homocysteine-lyase (deaminating) (EC 4.1.99.1, 4.4.1.1, 4.4.1.8), no gene assigned.
- H2O + L-Cystine ⇌ NH3 + Pyruvate + Thiocysteine in the cytosol. L-Cystine Lysteine-lyase (deaminating) (EC 4.4.1.1, 4.4.1.8), no gene assigned.
- H2S + O-Acetyl-L-homoserine → Acetate + H+ + Homocysteine in the cytosol. O-Acetyl-L-homoserine acetate-lyase (adding methanethiol) (EC 2.5.1.49, 4.2.99.8, 4.2.99.10), no gene assigned.
- 5-Methyltetrahydrofolate + Homocysteine → L-Methionine + Tetrahydrofolate in the cytosol. 5-Methyltetrahydrofolate:L-homocysteine S-methyltransferase (EC 2.1.1.13, 2.1.1.14), no gene assigned.
- H2O + ATP + L-Methionine ⇌ Phosphate + PPi + S-Adenosyl-L-methionine in the cytosol. ATP:L-methione S-adenosyltransferase (EC 2.5.1.6), no gene assigned.
- S-Adenosyl-L-methionine + DNA cytosine → S-Adenosyl-homocysteine + H+ + DNA 5-methylcytosine in the cytosol. S-Adenosyl-L-methionine:DNA (cytosine-5-)-methyltransferase (EC 2.1.1.37), no gene assigned.
- H2O + S-Adenosyl-homocysteine ⇌ Adenine + S-Ribosylhomocysteine in the cytosol. S-Adenosyl-L-homocysteine homocysteinylribohydrolase (EC 3.2.2.9), no gene assigned.
- H2O + 5-Methylthioadenosine ⇌ Adenine + 5-Methylthio-D-ribose in the cytosol. Methylthioadenosine methylthioribohydrolase (EC 3.2.2.16, 3.2.2.9), no gene assigned.
- O2 + L-Cysteine → H+ + 3-Sulfinoalanine in the cytosol. L-Cysteine:oxygen oxidoreductase (EC 1.13.11.20), no gene assigned.
- Acetyl-CoA + L-Homoserine → CoA + O-Acetyl-L-homoserine in the cytosol. Acetyl-CoA:L-homoserine O-acetyltransferase (EC 2.3.1.31), no gene assigned.
- H2S2O3 + O-Acetyl-L-homoserine + trdrd → Acetate + Sulfite + Homocysteine + trdox in the cytosol. O-Acetyl-L-homoserine acetate-lyase (adding methanethiol) (EC 2.5.1.49), no gene assigned.
- Succinyl-CoA + L-Homoserine → CoA + O-Succinyl-L-homoserine in the cytosol. Succinyl-CoA:L-homoserine O-succinyltransferase (EC 2.3.1.46), no gene assigned.
- H2O + L-Cysteate → NH3 + Pyruvate + Sulfite in the cytosol. L-cysteate bisulfite-lyase (deaminating) (EC 4.4.1.25), no gene assigned.
- 2-Oxoglutarate + L-Cysteine ⇌ L-Glutamate + Mercaptopyruvate in the cytosol. L-Cysteine:2-oxoglutarate aminotransferase (EC 2.6.1.3, 2.6.1.1), no gene assigned.
- 2-Oxoglutarate + L-Cysteate ⇌ L-Glutamate + 3-Sulfopyruvate in the cytosol. L-Cysteate:2-oxoglutarate aminotransferase (EC 2.6.1.1), no gene assigned.
- L-Glutamate + 3-Sulfinopyruvate → 2-Oxoglutarate + 3-Sulfinoalanine in the cytosol. 3-Sulfino-L-alanine:2-oxoglutarate aminotransferase (EC 2.6.1.1), no gene assigned.

Subsystem: Cysteine and methionine metabolism